Protein ubiquitination in Tinamus guttatus

Class: Protein modification. Proteins placed by automatic annotation (unreviewed entries).

Member: small monomeric GTPase (EC 3.6.5.2). Genes: N309_03685 (A0A099Z419), N309_02215 (A0A099ZCW0)
  GTP + H2O = GDP + phosphate + H(+) [RHEA:19669]
Member: non-specific serine/threonine protein kinase (EC 2.7.11.1). Genes: N309_06978 (A0A099ZQQ2)
  L-threonyl-[protein] + ATP = O-phospho-L-threonyl-[protein] + ADP + H(+) [RHEA:46608]
  L-seryl-[protein] + ATP = O-phospho-L-seryl-[protein] + ADP + H(+) [RHEA:17989]
Other members. Genes: N309_07589 (A0A099YQP5), N309_01356 (A0A099YR40), N309_04454 (A0A099YSH1), N309_06863 (A0A099YT13), N309_09040 (A0A099YTF5), N309_06896 (A0A099YTN7), N309_01939 (A0A099YU72), N309_01682 (A0A099YU92), N309_14268 (A0A099YVI6), N309_14026 (A0A099YVR7), N309_11998 (A0A099YW13), N309_15693 (A0A099YW14), N309_11009 (A0A099YW29), N309_14990 (A0A099YW49), N309_12850 (A0A099YW57), N309_03480 (A0A099YW75), N309_03413 (A0A099YWW4), N309_11548 (A0A099YY22), N309_13403 (A0A099YYU7), N309_01797 (A0A099YZ91), N309_03577 (A0A099YZF7), N309_06788 (A0A099Z0U4), N309_06709 (A0A099Z1B2), N309_11588 (A0A099Z233), N309_05591 (A0A099Z2F8), N309_09951 (A0A099Z2N6), N309_12219 (A0A099Z2V9), N309_04529 (A0A099Z3Q0), N309_02657 (A0A099Z3Q4), N309_11515 (A0A099Z3T2), N309_06341 (A0A099Z3U4), N309_02196 (A0A099Z469), N309_07956 (A0A099Z4S7), N309_11645 (A0A099Z587), N309_13724 (A0A099Z5G5), N309_01395 (A0A099Z6F6), N309_08470 (A0A099Z6M5), N309_06008 (A0A099Z6N4), N309_10502 (A0A099Z6V8), N309_12802 (A0A099Z722), N309_14494 (A0A099Z724), N309_13489 (A0A099Z7Z2), N309_13341 (A0A099Z842), N309_15195 (A0A099Z853), N309_08909 (A0A099Z8W3), N309_14433 (A0A099Z946), N309_06671 (A0A099Z9J8), N309_13143 (A0A099ZA34), N309_07030 (A0A099ZAU4), N309_05939 (A0A099ZB67), N309_02540 (A0A099ZD44), N309_07999 (A0A099ZDB2), N309_00564 (A0A099ZDZ2), N309_12324 (A0A099ZE14), N309_08508 (A0A099ZFG0), N309_13377 (A0A099ZFL1), N309_09864 (A0A099ZFP5), N309_07804 (A0A099ZGC6), N309_13509 (A0A099ZGX0), N309_06394 (A0A099ZHG3), N309_00374 (A0A099ZI65), N309_13180 (A0A099ZIS8), N309_03784 (A0A099ZIW3), N309_06493 (A0A099ZIZ4), N309_11971 (A0A099ZK52), N309_00927 (A0A099ZKE7), N309_06395 (A0A099ZLY7), N309_15252 (A0A099ZM47), N309_14895 (A0A099ZM65), N309_08110 (A0A099ZMB5), N309_02183 (A0A099ZMD5), N309_14741 (A0A099ZN02), N309_01404 (A0A099ZN97), N309_10288 (A0A099ZNL3), N309_03034 (A0A099ZP86), N309_09110 (A0A099ZPB5), N309_06973 (A0A099ZQP8), N309_02949 (A0A099ZRI4), N309_10644 (A0A099ZSD4), N309_02578 (A0A099ZSQ0), N309_12945 (A0A099ZSW3), N309_02586 (A0A099ZU85), N309_14911 (A0A099ZUJ0), N309_00187 (A0A099ZVJ7), N309_04331 (A0A099ZW23), N309_00063 (A0A099ZWX2)
